DUMP biosynthesis in Veronia nyctiphanis

Class: Pyrimidine metabolism. Proteins placed by automatic annotation (unreviewed entries).

Sub-pathway: dUMP from dCTP (dUTP route)
Step 1 of 2: dCTP deaminase (EC 3.5.4.13). Genes: dcd (CS022_07725, A0A4Q0YU26)
  dCTP + H2O + H(+) = dUTP + NH4(+) [RHEA:22680]
Step 2 of 2: dUTP diphosphatase (EC 3.6.1.23). Genes: dut (CS022_09785, A0A4Q0YQT6)
  dUTP + H2O = dUMP + diphosphate + H(+) [RHEA:10248]
